Pathway: Pentose phosphate pathway - Variovorax xiamenensis
KEGG pathway vaw00030
Organism: Variovorax xiamenensis (Prokaryotes > Bacteria > Betaproteobacteria > Variovorax)
Derived from the reference map by orthology, which does not show that the pathway is active here.
Only part of this genome's gene assignments is listed here.
Class: Metabolism > Carbohydrate metabolism

[Pentose phosphate pathway, non-oxidative phase, fructose-6P => ribose-5P (module M00007, complete in this genome)]
1) D-Fructose 6-phosphate + D-Glyceraldehyde 3-phosphate <=> D-Erythrose 4-phosphate + D-Xylulose 5-phosphate (R01067, EC 2.2.1.1). Catalysed by transketolase: SFB74_32815.
2) D-Erythrose 4-phosphate + D-Fructose 6-phosphate <=> Sedoheptulose 7-phosphate + D-Glyceraldehyde 3-phosphate. Reaction R08575.
3) Sedoheptulose 7-phosphate + D-Glyceraldehyde 3-phosphate <=> D-Ribose 5-phosphate + D-Xylulose 5-phosphate (R01641, EC 2.2.1.1). Catalysed by transketolase: SFB74_32815.
4) D-Xylulose 5-phosphate <=> D-Ribulose 5-phosphate. D-Ribulose 5-phosphate <=> D-Xylulose 5-phosphate (R01529, EC 5.1.3.1). Catalysed by ribulose-phosphate 3-epimerase: rpe (SFB74_03505).
5) D-Ribulose 5-phosphate <=> D-Ribose 5-phosphate. D-Ribose 5-phosphate <=> D-Ribulose 5-phosphate (R01056, EC 5.3.1.6). Catalysed by ribose 5-phosphate isomerase A: rpiA (SFB74_13735).

[Entner-Doudoroff pathway, glucose-6P => glyceraldehyde-3P + pyruvate (module M00008, complete in this genome)]
1) beta-D-Glucose 6-phosphate => D-Glucono-1,5-lactone 6-phosphate. beta-D-Glucose 6-phosphate + NADP+ <=> D-Glucono-1,5-lactone 6-phosphate + NADPH + H+ (R02736, EC 1.1.1.363, 1.1.1.49). Catalysed by glucose-6-phosphate 1-dehydrogenase: zwf (SFB74_06345).
2) D-Glucono-1,5-lactone 6-phosphate => 6-Phospho-D-gluconate. Reaction R02035.
3) 6-Phospho-D-gluconate => 2-Dehydro-3-deoxy-6-phospho-D-gluconate. 6-Phospho-D-gluconate <=> 2-Dehydro-3-deoxy-6-phospho-D-gluconate + H2O (R02036, EC 4.2.1.12). Catalysed by phosphogluconate dehydratase: edd (SFB74_10630).
4) 2-Dehydro-3-deoxy-6-phospho-D-gluconate <=> D-Glyceraldehyde 3-phosphate + Pyruvate (R05605, EC 4.1.2.14). Catalysed by 2-dehydro-3-deoxyphosphogluconate aldolase / (4S)-4-hydroxy-2-oxoglutarate aldolase: eda (SFB74_10635).

[Pentose phosphate pathway (Pentose phosphate cycle) (module M00004, partly present)]
1) beta-D-Glucose 6-phosphate => D-Glucono-1,5-lactone 6-phosphate. Reaction R02736 (zwf), as in step 1 of module M00008. Alternatively: beta-D-Glucose 6-phosphate + NAD+ <=> D-Glucono-1,5-lactone 6-phosphate + NADH + H+ (R10907, EC 1.1.1.363). Catalysed by glucose-6-phosphate 1-dehydrogenase: zwf.
2) D-Glucono-1,5-lactone 6-phosphate => 6-Phospho-D-gluconate. Reaction R02035.
3) 6-Phospho-D-gluconate => D-Ribulose 5-phosphate. 6-Phospho-D-gluconate + NADP+ <=> D-Ribulose 5-phosphate + CO2 + NADPH + H+ (R01528, EC 1.1.1.44). Catalysed by 6-phosphogluconate dehydrogenase: gnd (SFB74_22120). Alternatively: 6-Phospho-D-gluconate + NAD+ <=> D-Ribulose 5-phosphate + CO2 + NADH + H+ (R10221, EC 1.1.1.343). Catalysed by 6-phosphogluconate dehydrogenase: gnd.
4) D-Ribulose 5-phosphate <=> D-Xylulose 5-phosphate. Reaction R01529 (rpe), as in step 4 of module M00007.
5) From the product of step 3: D-Ribulose 5-phosphate <=> D-Ribose 5-phosphate. Reaction R01056 (rpiA), as in step 5 of module M00007.
6) D-Ribose 5-phosphate + D-Xylulose 5-phosphate <=> Sedoheptulose 7-phosphate + D-Glyceraldehyde 3-phosphate. Reaction R01641 (SFB74_32815), as in step 3 of module M00007.
7) Sedoheptulose 7-phosphate + D-Glyceraldehyde 3-phosphate <=> D-Erythrose 4-phosphate + D-Fructose 6-phosphate. Reaction R08575.
8) D-Erythrose 4-phosphate + D-Xylulose 5-phosphate <=> D-Fructose 6-phosphate + D-Glyceraldehyde 3-phosphate. Reaction R01067 (SFB74_32815), as in step 1 of module M00007.
9) D-Fructose 6-phosphate <=> alpha-D-Glucose 6-phosphate. alpha-D-Glucose 6-phosphate <=> D-Fructose 6-phosphate (R13199, EC 5.3.1.9). Catalysed by glucose-6-phosphate isomerase: pgi (SFB74_06380).
10) alpha-D-Glucose 6-phosphate <=> beta-D-Glucose 6-phosphate (R02739, EC 5.3.1.9). Catalysed by glucose-6-phosphate isomerase: pgi.

[Further reactions]
D-Fructose 1,6-bisphosphate <=> D-Glyceraldehyde 3-phosphate. D-Fructose 1,6-bisphosphate <=> Glycerone phosphate + D-Glyceraldehyde 3-phosphate (R01068, EC 4.1.2.13). Catalysed by fructose-bisphosphate aldolase, class II: fba (SFB74_31880).
alpha-D-Glucose 6-phosphate <=> beta-D-Fructose 6-phosphate (R02740, EC 5.3.1.9). Catalysed by glucose-6-phosphate isomerase: pgi.
D-Gluconic acid => 6-Phospho-D-gluconate. ATP + D-Gluconic acid <=> ADP + 6-Phospho-D-gluconate (R01737, EC 2.7.1.12). Catalysed by gluconokinase: SFB74_22130, SFB74_25195; gluconokinase: gntK (SFB74_02695).
alpha-D-Ribose 1-phosphate <=> D-Ribose 5-phosphate (R01057, EC 5.4.2.2). Catalysed by phosphoglucomutase: pgm (SFB74_17315).
2-Deoxy-D-ribose 5-phosphate <=> D-Glyceraldehyde 3-phosphate. 2-Deoxy-D-ribose 5-phosphate <=> D-Glyceraldehyde 3-phosphate + Acetaldehyde (R01066, EC 4.1.2.4). Catalysed by deoxyribose-phosphate aldolase: deoC (SFB74_22865).
D-Ribose 1,5-bisphosphate => 5-Phospho-alpha-D-ribose 1-diphosphate. D-Ribose 1,5-bisphosphate + ATP <=> 5-Phospho-alpha-D-ribose 1-diphosphate + ADP (R06836, EC 2.7.4.23). Catalysed by ribose 1,5-bisphosphokinase: phnN (SFB74_03415).

[Modules complete in this genome]
Pentose phosphate pathway, non-oxidative phase, fructose-6P => ribose-5P (M00007)
Entner-Doudoroff pathway, glucose-6P => glyceraldehyde-3P + pyruvate (M00008)
